Biotin biosynthesis in Methylogaea oryzae

Class: Cofactor biosynthesis. Proteins placed by automatic annotation (unreviewed entries).

Sub-pathway: 7,8-diaminononanoate from 8-amino-7-oxononanoate (SAM route)
Step 1 of 1: adenosylmethionine--8-amino-7-oxononanoate transaminase (EC 2.6.1.62). Genes: bioA (MoryE10_27660, A0A8D4VTS1)
  (8S)-8-amino-7-oxononanoate + S-adenosyl-L-methionine = S-adenosyl-4-methylsulfanyl-2-oxobutanoate + (7R,8S)-7,8-diammoniononanoate [RHEA:16861]

Sub-pathway: biotin from 7,8-diaminononanoate
Step 1 of 2: dethiobiotin synthase (EC 6.3.3.3). Genes: bioD (MoryE10_31290, A0A8D5AIH0)
  (7R,8S)-7,8-diammoniononanoate + CO2 + ATP = (4R,5S)-dethiobiotin + ADP + phosphate + 3 H(+) [RHEA:15805]
Step 2 of 2: biotin synthase (EC 2.8.1.6). Genes: bioB (MoryE10_30150, A0A8D4VTV1)
  (4R,5S)-dethiobiotin + (sulfur carrier)-SH + 2 reduced [2Fe-2S]-[ferredoxin] + 2 S-adenosyl-L-methionine = (sulfur carrier)-H + biotin + 2 5'-deoxyadenosine + 2 L-methionine + 2 oxidized [2Fe-2S]-[ferredoxin] [RHEA:22060]

Not placed at a step:
Member: malonyl-[acyl-carrier protein] O-methyltransferase (EC 2.1.1.197). Genes: bioC (MoryE10_30120, A0A8D5ALR6)
  malonyl-[ACP] + S-adenosyl-L-methionine = malonyl-[ACP] methyl ester + S-adenosyl-L-homocysteine [RHEA:17105]
Member: 8-amino-7-oxononanoate synthase (EC 2.3.1.47). Genes: bioF (MoryE10_30140, A0A8D4VQW6)
  6-carboxyhexanoyl-[ACP] + L-alanine + H(+) = (8S)-8-amino-7-oxononanoate + holo-[ACP] + CO2 [RHEA:42288]
Member: pimeloyl-[acyl-carrier protein] methyl ester esterase (EC 3.1.1.85). Genes: bioH (MoryE10_30130, A0A8D4VSF3)
  6-carboxyhexanoyl-[ACP] methyl ester + H2O = 6-carboxyhexanoyl-[ACP] + methanol + H(+) [RHEA:42700]
